Pathway: Porphyrin metabolism - Roseinatronobacter bogoriensis subsp. barguzinensis
KEGG pathway rbg00860
Organism: Roseinatronobacter bogoriensis subsp. barguzinensis (Prokaryotes > Bacteria > Alphaproteobacteria > Roseinatronobacter)
The steps and any description are KEGG's general ones. This genome's genes are matched to them by orthology.
Class: Metabolism > Metabolism of cofactors and vitamins

Cobalamin biosynthesis, aerobic, uroporphyrinogen III => precorrin 2 => cobyrinate a,c-diamide (module M00925, complete in this genome)
Step 1: Uroporphyrinogen III => Precorrin 2. 2 S-Adenosyl-L-methionine + Uroporphyrinogen III <=> 2 S-Adenosyl-L-homocysteine + Precorrin 2 (R03194, EC 2.1.1.107). Catalysed by uroporphyrin-III C-methyltransferase / precorrin-2 dehydrogenase / sirohydrochlorin ferrochelatase: cobA (BG454_13245); uroporphyrin-III C-methyltransferase: cobA (BG454_16710).
Step 2: Precorrin 2 => Precorrin 3A. S-Adenosyl-L-methionine + Precorrin 2 <=> S-Adenosyl-L-homocysteine + Precorrin 3A + H+ (R03948, EC 2.1.1.130). Catalysed by precorrin-2/cobalt-factor-2 C20-methyltransferase: cobI (BG454_16745).
Step 3: Precorrin 3A => Precorrin 3B. Precorrin 3A + Oxygen + NADH + H+ <=> Precorrin 3B + NAD+ + H2O (R05217, EC 1.14.13.83). Catalysed by precorrin-3B synthase: BG454_16755.
Step 4: Precorrin 3B => Precorrin 4. S-Adenosyl-L-methionine + Precorrin 3B <=> S-Adenosyl-L-homocysteine + Precorrin 4 (R05180, EC 2.1.1.131). Catalysed by precorrin-3B C17-methyltransferase / cobalt-factor III methyltransferase: cobJ (BG454_16740).
Step 5: Precorrin 4 => Precorrin 5. S-Adenosyl-L-methionine + Precorrin 4 <=> S-Adenosyl-L-homocysteine + Precorrin 5 (R05181, EC 2.1.1.133). Catalysed by precorrin-4/cobalt-precorrin-4 C11-methyltransferase: cobM (BG454_16720).
Step 6: Precorrin 5 => Precorrin 6X. Precorrin 6X + Acetate + S-Adenosyl-L-homocysteine <=> Precorrin 5 + S-Adenosyl-L-methionine + H2O (R05219, EC 2.1.1.152). Catalysed by precorrin-6A synthase: BG454_16705.
Step 7: Precorrin 6X => Precorrin 6Y. Precorrin 6Y + NADP+ <=> Precorrin 6X + NADPH + H+ (R05150, EC 1.3.1.54). Catalysed by precorrin-6A/cobalt-precorrin-6A reductase: BG454_16735.
Step 8: Precorrin 6Y => Precorrin 8X. 2 S-Adenosyl-L-methionine + Precorrin 6Y <=> 2 S-Adenosyl-L-homocysteine + Precorrin 8X + CO2 (R05149, EC 2.1.1.132). Catalysed by precorrin-6B C5,15-methyltransferase / cobalt-precorrin-6B C5,C15-methyltransferase: BG454_16730.
Step 9: Precorrin 8X <=> Hydrogenobyrinate (R05177, EC 5.4.99.61). Catalysed by precorrin-8X/cobalt-precorrin-8 methylmutase: BG454_16750.
Step 10: Hydrogenobyrinate => Hydrogenobyrinate a,c diamide. Hydrogenobyrinate + 2 L-Glutamine + 2 ATP + 2 H2O <=> Hydrogenobyrinate a,c diamide + 2 Orthophosphate + 2 L-Glutamate + 2 ADP (R05224, EC 6.3.5.9). Catalysed by cobyrinic acid a,c-diamide synthase: BG454_16715.
Step 11: Hydrogenobyrinate a,c diamide => Cob(II)yrinate a,c diamide. Hydrogenobyrinate a,c diamide + Cobalt ion + ATP + H2O <=> Cob(II)yrinate a,c diamide + Orthophosphate + ADP + H+ (R05227, EC 6.6.1.2). Catalysed by cobaltochelatase CobN: BG454_16760; cobaltochelatase CobS: cobS (BG454_02120); cobaltochelatase CobT: cobT (BG454_15565).

Cobalamin biosynthesis, cobyrinate a,c-diamide => cobalamin (module M00122, complete in this genome)
Step 1: Cob(II)yrinate a,c diamide => Adenosyl cobyrinate a,c diamide. 2 ATP + 2 Cob(II)yrinate a,c diamide + [Reduced NADPH---hemoprotein reductase] <=> 2 Triphosphate + 2 Adenosyl cobyrinate a,c diamide + [Oxidized NADPH---hemoprotein reductase] (R12184, EC 2.5.1.17). Catalysed by cob(I)alamin adenosyltransferase: BG454_08295; cob(I)alamin adenosyltransferase: cobO (BG454_02780).
Step 2: Adenosyl cobyrinate a,c diamide => Adenosyl cobyrinate hexaamide. Adenosyl cobyrinate a,c diamide + 4 L-Glutamine + 4 ATP + 4 H2O <=> Adenosyl cobyrinate hexaamide + 4 L-Glutamate + 4 Orthophosphate + 4 ADP (R05225, EC 6.3.5.10). Catalysed by adenosylcobyric acid synthase: BG454_17145.
Step 3: Adenosyl cobyrinate hexaamide => Adenosyl cobinamide. ATP + Adenosyl cobyrinate hexaamide + (R)-1-Aminopropan-2-ol <=> ADP + Orthophosphate + Adenosyl cobinamide (R07302, EC 6.3.1.10). Catalysed by cobalamin biosynthesis protein CobC: BG454_17305; adenosylcobinamide-phosphate synthase: cobD (BG454_17555).
Step 4: Adenosyl cobinamide => Adenosyl cobinamide phosphate. Adenosyl cobinamide + ATP <=> Adenosyl cobinamide phosphate + ADP (R05221, EC 2.7.1.156). Catalysed by adenosylcobinamide kinase / adenosylcobinamide-phosphate guanylyltransferase: BG454_17540. Alternatively: Adenosyl cobinamide + GTP <=> Adenosyl cobinamide phosphate + GDP (R06558, EC 2.7.1.156). Catalysed by adenosylcobinamide kinase / adenosylcobinamide-phosphate guanylyltransferase: BG454_17540.
Alternative to steps 3-4: Adenosyl cobyrinate hexaamide => Adenosyl cobinamide phosphate. Adenosyl cobyrinate hexaamide + D-1-Aminopropan-2-ol O-phosphate + ATP <=> Adenosyl cobinamide phosphate + ADP + Orthophosphate (R06529, EC 6.3.1.10). Catalysed by cobalamin biosynthesis protein CobC: BG454_17305; adenosylcobinamide-phosphate synthase: cobD.
Step 5: Adenosyl cobinamide phosphate => Adenosine-GDP-cobinamide. Adenosyl cobinamide phosphate + GTP <=> Adenosine-GDP-cobinamide + Diphosphate (R05222, EC 2.7.7.62). Catalysed by adenosylcobinamide kinase / adenosylcobinamide-phosphate guanylyltransferase: BG454_17540.
Step 6: New starting compound: Dimethylbenzimidazole => N1-(5-Phospho-alpha-D-ribosyl)-5,6-dimethylbenzimidazole. Nicotinate D-ribonucleotide + Dimethylbenzimidazole <=> Nicotinate + N1-(5-Phospho-alpha-D-ribosyl)-5,6-dimethylbenzimidazole + H+ (R04148, EC 2.4.2.21). Catalysed by nicotinate-nucleotide--dimethylbenzimidazole phosphoribosyltransferase: cobT (BG454_17535).
Step 7: N1-(5-Phospho-alpha-D-ribosyl)-5,6-dimethylbenzimidazole => alpha-Ribazole. N1-(5-Phospho-alpha-D-ribosyl)-5,6-dimethylbenzimidazole + H2O <=> alpha-Ribazole + Orthophosphate (R04594, EC 3.1.3.73). Catalysed by alpha-ribazole phosphatase: BG454_17545.
Step 8: Adenosine-GDP-cobinamide + alpha-Ribazole => Cobamide coenzyme. Cobamide coenzyme + GMP <=> Adenosine-GDP-cobinamide + alpha-Ribazole (R05223, EC 2.7.8.26). Catalysed by adenosylcobinamide-GDP ribazoletransferase: cobS (BG454_17530).

Cobalamin biosynthesis, anaerobic, uroporphyrinogen III => sirohydrochlorin => cobyrinate a,c-diamide (module M00924, partly present)
Step 1: Uroporphyrinogen III => Precorrin 2. Reaction R03194 (cobA), as in step 1 of module M00925.
Step 2: Precorrin 2 => Sirohydrochlorin. Precorrin 2 + NAD+ <=> Sirohydrochlorin + NADH + H+ (R03947, EC 1.3.1.76). Catalysed by uroporphyrin-III C-methyltransferase / precorrin-2 dehydrogenase / sirohydrochlorin ferrochelatase: cobA.
Step 3: Sirohydrochlorin => Cobalt-sirohydrochlorin. Reaction R05807. No gene is listed for this step.
Step 4: Cobalt-sirohydrochlorin => Cobalt-factor III. Cobalt-sirohydrochlorin + S-Adenosyl-L-methionine <=> Cobalt-factor III + S-Adenosyl-L-homocysteine (R05808, EC 2.1.1.151). Catalysed by precorrin-2/cobalt-factor-2 C20-methyltransferase: cobI.
Step 5: Cobalt-factor III => Cobalt-precorrin 4. S-Adenosyl-L-methionine + Cobalt-factor III + Reduced acceptor <=> S-Adenosyl-L-homocysteine + Cobalt-precorrin 4 + Acceptor (R11580, EC 2.1.1.272). Catalysed by precorrin-3B C17-methyltransferase / cobalt-factor III methyltransferase: cobJ.
Step 6: Cobalt-precorrin 4 => Cobalt-precorrin 5A. Cobalt-precorrin 4 + S-Adenosyl-L-methionine <=> Cobalt-precorrin 5A + S-Adenosyl-L-homocysteine (R05810, EC 2.1.1.271). Catalysed by precorrin-4/cobalt-precorrin-4 C11-methyltransferase: cobM.
Step 7: Cobalt-precorrin 5A => Cobalt-precorrin 5B. Cobalt-precorrin 5A + H2O <=> Cobalt-precorrin 5B + Acetaldehyde (R07772, EC 3.7.1.12). Catalysed by cobalt-precorrin 5A hydrolase: BG454_16725.
Step 8: Cobalt-precorrin 5B => Cobalt-precorrin 6. Reaction R07773. No gene is listed for this step.
Step 9: Cobalt-precorrin 6 => Cobalt-dihydro-precorrin 6. Cobalt-precorrin 6 + NADH + H+ <=> Cobalt-dihydro-precorrin 6 + NAD+ (R05812, EC 1.3.1.106). Catalysed by precorrin-6A/cobalt-precorrin-6A reductase: BG454_16735.
Step 10: Cobalt-dihydro-precorrin 6 => Cobalt-precorrin 7. Cobalt-dihydro-precorrin 6 + S-Adenosyl-L-methionine <=> Cobalt-precorrin 7 + S-Adenosyl-L-homocysteine + CO2 (R07774, EC 2.1.1.196). Catalysed by precorrin-6B C5,15-methyltransferase / cobalt-precorrin-6B C5,C15-methyltransferase: BG454_16730.
Step 11: Cobalt-precorrin 7 => Cobalt-precorrin 8. Cobalt-precorrin 7 + S-Adenosyl-L-methionine <=> Cobalt-precorrin 8 + S-Adenosyl-L-homocysteine (R07775, EC 2.1.1.289). Catalysed by precorrin-6B C5,15-methyltransferase / cobalt-precorrin-6B C5,C15-methyltransferase: BG454_16730.
Step 12: Cobalt-precorrin 8 <=> Cobyrinate (R05814, EC 5.4.99.60). Catalysed by precorrin-8X/cobalt-precorrin-8 methylmutase: BG454_16750.
Step 13: Cobyrinate => Cob(II)yrinate a,c diamide. Cobyrinate + 2 L-Glutamine + 2 ATP + 2 H2O <=> Cob(II)yrinate a,c diamide + 2 L-Glutamate + 2 ADP + 2 Orthophosphate (R05815, EC 6.3.5.11). Catalysed by cobyrinic acid a,c-diamide synthase: BG454_16715.

Heme biosynthesis, plants and bacteria, glutamate => heme (module M00121, partly present)
Step 1: L-Glutamate => L-Glutamyl-tRNA(Glu). tRNA(Glu) + L-Glutamate + ATP <=> L-Glutamyl-tRNA(Glu) + Diphosphate + AMP (R05578, EC 6.1.1.17). Catalysed by glutamyl-tRNA synthetase: BG454_08940, BG454_15190.
Step 2: L-Glutamyl-tRNA(Glu) => (S)-4-Amino-5-oxopentanoate. Reaction R04109. No gene is listed for this step.
Step 3: (S)-4-Amino-5-oxopentanoate => 5-Aminolevulinate. Reaction R02272. No gene is listed for this step.
Step 4: 5-Aminolevulinate => Porphobilinogen. 2 5-Aminolevulinate <=> Porphobilinogen + 2 H2O (R00036, EC 4.2.1.24). Catalysed by porphobilinogen synthase: BG454_12935.
Step 5: Porphobilinogen => Hydroxymethylbilane. 4 Porphobilinogen + H2O <=> Hydroxymethylbilane + 4 Ammonia (R00084, EC 2.5.1.61). Catalysed by hydroxymethylbilane synthase: BG454_06070.
Step 6: Hydroxymethylbilane => Uroporphyrinogen III. Hydroxymethylbilane <=> Uroporphyrinogen III + H2O (R03165, EC 4.2.1.75). Catalysed by uroporphyrinogen-III synthase: BG454_12315.
Step 7: Uroporphyrinogen III => Coproporphyrinogen III. Uroporphyrinogen III <=> Coproporphyrinogen III + 4 CO2 (R03197, EC 4.1.1.37). Catalysed by uroporphyrinogen decarboxylase: BG454_06065.
Step 8: Coproporphyrinogen III => Protoporphyrinogen IX. Coproporphyrinogen III + Oxygen <=> Protoporphyrinogen IX + 2 CO2 + 2 H2O (R03220, EC 1.3.3.3). Catalysed by coproporphyrinogen III oxidase: BG454_02095. Alternatively: Coproporphyrinogen III + 2 S-Adenosyl-L-methionine <=> Protoporphyrinogen IX + 2 CO2 + 2 L-Methionine + 2 5'-Deoxyadenosine (R06895, EC 1.3.98.3). Catalysed by oxygen-independent coproporphyrinogen III oxidase: hemN (BG454_16130), hemN (BG454_07865).
Step 9: Protoporphyrinogen IX => Protoporphyrin. Protoporphyrinogen IX + 3 Acceptor <=> Protoporphyrin + 3 Reduced acceptor (R12605, EC 1.3.99.-). Catalysed by protoporphyrinogen IX oxidase: BG454_01675, BG454_05695.
Step 10: Protoporphyrin => Heme. Protoporphyrin + Fe2+ <=> Heme + 2 H+ (R00310, EC 4.98.1.1). Catalysed by protoporphyrin/coproporphyrin ferrochelatase: BG454_16455.

Further reactions
Coproporphyrin III => Fe-coproporphyrin III. Fe-coproporphyrin III + 2 H+ <=> Coproporphyrin III + Fe2+ (R11329, EC 4.99.1.9). Catalysed by protoporphyrin/coproporphyrin ferrochelatase: BG454_16455.
Glycine => 5-Aminolevulinate. Succinyl-CoA + Glycine <=> 5-Aminolevulinate + CoA + CO2 (R00830, EC 2.3.1.37). Catalysed by 5-aminolevulinate synthase: hemA (BG454_02140), hemA (BG454_02860).
Sirohydrochlorin => Siroheme. Siroheme + 2 H+ <=> Fe2+ + Sirohydrochlorin (R02864, EC 4.99.1.4). Catalysed by uroporphyrin-III C-methyltransferase / precorrin-2 dehydrogenase / sirohydrochlorin ferrochelatase: cobA.
Cob(I)yrinate a,c diamide => Adenosyl cobyrinate a,c diamide. Cob(I)yrinate a,c diamide + ATP <=> Adenosyl cobyrinate a,c diamide + Triphosphate (R05220, EC 2.5.1.17). Catalysed by cob(I)alamin adenosyltransferase: BG454_08295; cob(I)alamin adenosyltransferase: cobO.
Uroporphyrinogen I => Coproporphyrinogen I. Uroporphyrinogen I <=> Coproporphyrinogen I + 4 CO2 (R04972, EC 4.1.1.37). Catalysed by uroporphyrinogen decarboxylase: BG454_06065.
Protoporphyrin => Magnesium protoporphyrin. ATP + Protoporphyrin + Magnesium cation + H2O <=> ADP + Orthophosphate + Magnesium protoporphyrin + 2 H+ (R03877, EC 6.6.1.1). Catalysed by magnesium chelatase subunit H: BG454_02910; magnesium chelatase subunit D: BG454_03000; magnesium chelatase subunit I: bchI (BG454_02995).
Magnesium protoporphyrin => Magnesium protoporphyrin monomethyl ester. S-Adenosyl-L-methionine + Magnesium protoporphyrin <=> S-Adenosyl-L-homocysteine + Magnesium protoporphyrin monomethyl ester (R04237, EC 2.1.1.11). Catalysed by magnesium-protoporphyrin O-methyltransferase: BG454_02900.
Magnesium protoporphyrin monomethyl ester => 13(1)-Hydroxy-magnesium-protoporphyrin IX 13-monomethyl ester. Magnesium protoporphyrin monomethyl ester + NADPH + H+ + Oxygen <=> 13(1)-Hydroxy-magnesium-protoporphyrin IX 13-monomethyl ester + NADP+ + H2O (R06265, EC 1.14.13.81). Catalysed by magnesium-protoporphyrin IX monomethyl ester (oxidative) cyclase: acsF (BG454_02870).
13(1)-Hydroxy-magnesium-protoporphyrin IX 13-monomethyl ester => 13(1)-Oxo-magnesium-protoporphyrin IX 13-monomethyl ester. 13(1)-Hydroxy-magnesium-protoporphyrin IX 13-monomethyl ester + NADPH + H+ + Oxygen <=> 13(1)-Oxo-magnesium-protoporphyrin IX 13-monomethyl ester + NADP+ + 2 H2O (R06266, EC 1.14.13.81). Catalysed by magnesium-protoporphyrin IX monomethyl ester (oxidative) cyclase: acsF.
13(1)-Oxo-magnesium-protoporphyrin IX 13-monomethyl ester => Divinylprotochlorophyllide. 13(1)-Oxo-magnesium-protoporphyrin IX 13-monomethyl ester + NADPH + H+ + Oxygen <=> Divinylprotochlorophyllide + NADP+ + 2 H2O (R06267, EC 1.14.13.81). Catalysed by magnesium-protoporphyrin IX monomethyl ester (oxidative) cyclase: acsF.
Divinylprotochlorophyllide => Protochlorophyllide. Divinylprotochlorophyllide + 2 H+ <=> Protochlorophyllide (R06271). Catalysed by divinyl protochlorophyllide a 8-vinyl-reductase: bchJ (BG454_02945).
Chlorophyllide => Chlorophyll a. Chlorophyllide + Phytyl diphosphate <=> Chlorophyll a + Diphosphate (R06284, EC 2.5.1.62). Catalysed by chlorophyll/bacteriochlorophyll a synthase: BG454_02955.
Chlorophyllide => 3-Vinylbacteriochlorophyllide a. Chlorophyllide + 2 Reduced ferredoxin + ATP + H2O + 2 H+ <=> 3-Vinylbacteriochlorophyllide a + 2 Oxidized ferredoxin + ADP + Orthophosphate (R09053, EC 1.3.7.15). Catalysed by 3,8-divinyl chlorophyllide a/chlorophyllide a reductase subunit X: BG454_03035; 3,8-divinyl chlorophyllide a/chlorophyllide a reductase subunit Y: bchY (BG454_03040); 3,8-divinyl chlorophyllide a/chlorophyllide a reductase subunit Z: bchZ (BG454_03045).
3-Vinylbacteriochlorophyllide a => 3-Hydroxyethylbacteriochlorophyllide a. 3-Vinylbacteriochlorophyllide a + H2O <=> 3-Hydroxyethylbacteriochlorophyllide a (R09054, EC 4.2.1.165). Catalysed by 3-vinyl bacteriochlorophyllide hydratase: bchF (BG454_02925).
3-Hydroxyethylbacteriochlorophyllide a => Bacteriochlorophyllide a. 3-Hydroxyethylbacteriochlorophyllide a + NAD+ <=> Bacteriochlorophyllide a + NADH + H+ (R09055, EC 1.1.1.396). Catalysed by bacteriochlorophyllide a dehydrogenase: bchC (BG454_03030).
Bacteriochlorophyllide b => Geranylgeranyl bacteriochlorophyllide b. Bacteriochlorophyllide b + Geranylgeranyl diphosphate <=> Geranylgeranyl bacteriochlorophyllide b + Diphosphate (R11517, EC 2.5.1.133). Catalysed by chlorophyll/bacteriochlorophyll a synthase: BG454_02955.
Geranylgeranyl bacteriochlorophyllide b => Bacteriochlorophyll b. Geranylgeranyl bacteriochlorophyllide b + 3 NADPH + 3 H+ <=> Bacteriochlorophyll b + 3 NADP+ (R11518, EC 1.3.1.111). Catalysed by geranylgeranyl diphosphate/geranylgeranyl-bacteriochlorophyllide a reductase: BG454_02965.
Bacteriochlorophyllide a => Geranylgeranyl bacteriochlorophyllide a. Geranylgeranyl diphosphate + Bacteriochlorophyllide a <=> Geranylgeranyl bacteriochlorophyllide a + Diphosphate (R11514, EC 2.5.1.133). Catalysed by chlorophyll/bacteriochlorophyll a synthase: BG454_02955.
Geranylgeranyl bacteriochlorophyllide a => Bacteriochlorophyll a. Bacteriochlorophyll a + 3 NADP+ <=> Geranylgeranyl bacteriochlorophyllide a + 3 NADPH + 3 H+ (R11226, EC 1.3.1.111). Catalysed by geranylgeranyl diphosphate/geranylgeranyl-bacteriochlorophyllide a reductase: BG454_02965.
Chlorophyllide => 3-Hydroxyethylchlorophyllide a. Chlorophyllide + H2O <=> 3-Hydroxyethylchlorophyllide a (R09059, EC 4.2.1.165). Catalysed by 3-vinyl bacteriochlorophyllide hydratase: bchF.
3-Hydroxyethylchlorophyllide a => 3-Hydroxyethylbacteriochlorophyllide a. 3-Hydroxyethylchlorophyllide a + 2 Reduced ferredoxin + ATP + H2O + 2 H+ <=> 3-Hydroxyethylbacteriochlorophyllide a + 2 Oxidized ferredoxin + ADP + Orthophosphate (R09060, EC 1.3.7.15). Catalysed by 3,8-divinyl chlorophyllide a/chlorophyllide a reductase subunit X: BG454_03035; 3,8-divinyl chlorophyllide a/chlorophyllide a reductase subunit Y: bchY; 3,8-divinyl chlorophyllide a/chlorophyllide a reductase subunit Z: bchZ.
Chlorophyllide b => Chlorophyll b. Chlorophyllide b + Phytyl diphosphate <=> Chlorophyll b + Diphosphate (R09067, EC 2.5.1.62). Catalysed by chlorophyll/bacteriochlorophyll a synthase: BG454_02955.
Protochlorophyllide => Chlorophyllide. Chlorophyllide + Oxidized ferredoxin + 2 ADP + 2 Orthophosphate <=> Protochlorophyllide + Reduced ferredoxin + 2 ATP + 2 H2O (R06282, EC 1.3.7.7). Catalysed by light-independent protochlorophyllide reductase subunit L: BG454_02905; light-independent protochlorophyllide reductase subunit N: BG454_02920; light-independent protochlorophyllide reductase subunit B: BG454_02915.
Divinyl chlorophyllide a => Chlorophyllide. Divinyl chlorophyllide a + NADPH + H+ <=> Chlorophyllide + NADP+ (R06272, EC 1.3.1.75). Catalysed by divinyl chlorophyllide a 8-vinyl-reductase: BG454_11220.
Divinylprotochlorophyllide => Protochlorophyllide. Divinylprotochlorophyllide + NADPH + H+ <=> Protochlorophyllide + NADP+ (R06896, EC 1.3.1.75). Catalysed by divinyl chlorophyllide a 8-vinyl-reductase: BG454_11220.
13(1)-Oxo-magnesium-protoporphyrin IX 13-monomethyl ester => Divinylprotochlorophyllide. 13(1)-Oxo-magnesium-protoporphyrin IX 13-monomethyl ester + S-Adenosyl-L-methionine <=> Divinylprotochlorophyllide + 5'-Deoxyadenosine + L-Methionine (R06270, EC 1.21.98.3). Catalysed by anaerobic magnesium-protoporphyrin IX monomethyl ester cyclase: bchE (BG454_02940).
13(1)-Hydroxy-magnesium-protoporphyrin IX 13-monomethyl ester => 13(1)-Oxo-magnesium-protoporphyrin IX 13-monomethyl ester. 13(1)-Hydroxy-magnesium-protoporphyrin IX 13-monomethyl ester + S-Adenosyl-L-methionine <=> 13(1)-Oxo-magnesium-protoporphyrin IX 13-monomethyl ester + 5'-Deoxyadenosine + L-Methionine (R06269, EC 1.21.98.3). Catalysed by anaerobic magnesium-protoporphyrin IX monomethyl ester cyclase: bchE.
Magnesium protoporphyrin monomethyl ester => 13(1)-Hydroxy-magnesium-protoporphyrin IX 13-monomethyl ester. Magnesium protoporphyrin monomethyl ester + S-Adenosyl-L-methionine + H2O <=> 13(1)-Hydroxy-magnesium-protoporphyrin IX 13-monomethyl ester + 5'-Deoxyadenosine + L-Methionine (R06268, EC 1.21.98.3). Catalysed by anaerobic magnesium-protoporphyrin IX monomethyl ester cyclase: bchE.
Heme => Heme O. Heme + H2O + trans,trans-Farnesyl diphosphate <=> Heme O + Diphosphate (R07411, EC 2.5.1.141). Catalysed by heme o synthase: BG454_14095.
Heme O => Heme A. Heme O + H2O + 2 Acceptor <=> Heme A + 2 Reduced acceptor (R07412, EC 1.17.99.9). Catalysed by heme a synthase: BG454_13920.
Cob(I)alamin => Cobamide coenzyme. ATP + Cob(I)alamin <=> Triphosphate + Cobamide coenzyme (R01492, EC 2.5.1.17). Catalysed by cob(I)alamin adenosyltransferase: BG454_08295; cob(I)alamin adenosyltransferase: cobO.
Cobinamide => Adenosyl cobinamide. ATP + Cobinamide <=> Triphosphate + Adenosyl cobinamide (R07268, EC 2.5.1.17). Catalysed by cob(I)alamin adenosyltransferase: BG454_08295; cob(I)alamin adenosyltransferase: cobO.

Modules complete in this genome
Cobalamin biosynthesis, cobyrinate a,c-diamide => cobalamin (M00122)
Cobalamin biosynthesis, aerobic, uroporphyrinogen III => precorrin 2 => cobyrinate a,c-diamide (M00925)
